Organism: Pontibacter mangrovi. Proteins placed by automatic annotation (unreviewed entries).

Sub-pathway: (R)-pantoate from 3-methyl-2-oxobutanoate
Step 1 of 2: 3-methyl-2-oxobutanoate hydroxymethyltransferase (EC 2.1.2.11). Genes: panB (FJM65_06505, A0A501WCU4)
  (6R)-5,10-methylene-5,6,7,8-tetrahydrofolate + 3-methyl-2-oxobutanoate + H2O = 2-dehydropantoate + (6S)-5,6,7,8-tetrahydrofolate [RHEA:11824]
Step 2 of 2: 2-dehydropantoate 2-reductase (EC 1.1.1.169). Genes: FJM65_00240 (A0A501W7A0)
  (R)-pantoate + NADP(+) = 2-dehydropantoate + NADPH + H(+) [RHEA:16233]

Sub-pathway: beta-alanine from L-aspartate
Step 1 of 1: aspartate 1-decarboxylase (EC 4.1.1.11). Genes: panD (FJM65_17065, A0A501W0F2)
  L-aspartate + H(+) = beta-alanine + CO2 [RHEA:19497]

Sub-pathway: (R)-pantothenate from (R)-pantoate and beta-alanine
Step 1 of 1: pantoate--beta-alanine ligase (AMP-forming) (EC 6.3.2.1). Genes: panC (FJM65_17070, A0A501VZB6)
  (R)-pantoate + beta-alanine + ATP = (R)-pantothenate + AMP + diphosphate + H(+) [RHEA:10912]

Pathway: (R)-pantothenate biosynthesis (cofactor biosynthesis) in Pontibacter mangrovi.
